L-methionine biosynthesis via de novo pathway in Stercorarius parasiticus

Class: Amino-acid biosynthesis. Proteins placed by automatic annotation (unreviewed entries).

Sub-pathway: L-methionine from L-homocysteine (MetH route)
Step 1 of 1: methionine synthase (EC 2.1.1.13). Genes: Mtr_0 (STEPAR_R07756, A0A7K9EZJ6)
  (6S)-5-methyl-5,6,7,8-tetrahydrofolate + L-homocysteine = (6S)-5,6,7,8-tetrahydrofolate + L-methionine [RHEA:11172]

Not placed at a step:
Other members. Genes: Bhmt (STEPAR_R05507, A0A7K9EXN1)
